LOC107420465 targets
Ziziphus jujuba, PlantRegMap

Method: promoter motif matches that lie in conserved elements or pass the FunTFBS conservation filter

Targets with a functional binding site (FunTFBS) (27):
LOC107403974, LOC107405756, LOC107406230, LOC107406563, LOC107406712, LOC107410674, LOC107411430, LOC107412329, LOC107413016, LOC107413036, LOC107417140, LOC107417454, LOC107417875, LOC107417978, LOC107418089, LOC107418953, LOC107420070, LOC107420091, LOC107423880, LOC107424411, LOC107426396, LOC107427959, LOC107430577, LOC107433402, LOC107433407,
TRNAC-ACA, TRNAD-GUC

Targets with a motif in a conserved element (156):
LOC107403355, LOC107403418, LOC107403909, LOC107404207, LOC107404753, LOC107405188, LOC107405331, LOC107406064, LOC107406157, LOC107406722, LOC107407497, LOC107408857, LOC107409781, LOC107410488, LOC107410641, LOC107410800, LOC107411670, LOC107411799, LOC107411831, LOC107411920, LOC107412028, LOC107412117, LOC107412210, LOC107412246, LOC107412520,
LOC107412534, LOC107412590, LOC107412734, LOC107412766, LOC107412917, LOC107413040, LOC107413089, LOC107413893, LOC107413921, LOC107414072, LOC107414078, LOC107414081, LOC107414101, LOC107414264, LOC107414914, LOC107414932, LOC107415305, LOC107415344, LOC107415549, LOC107415744, LOC107415966, LOC107416427, LOC107417012, LOC107417403, LOC107417469,
LOC107417472, LOC107417745, LOC107417774, LOC107417963, LOC107417964, LOC107417965, LOC107418038, LOC107418788, LOC107418919, LOC107419529, LOC107419581, LOC107419802, LOC107420228, LOC107420247, LOC107420262, LOC107420769, LOC107421344, LOC107421518, LOC107421525, LOC107421684, LOC107422253, LOC107422299, LOC107422416, LOC107422618, LOC107422638,
LOC107422675, LOC107422676, LOC107422968, LOC107422982, LOC107423134, LOC107423135, LOC107423188, LOC107423442, LOC107423602, LOC107423708, LOC107423720, LOC107423852, LOC107423971, LOC107423995, LOC107424010, LOC107424326, LOC107424746, LOC107424877, LOC107424896, LOC107424944, LOC107424966, LOC107425077, LOC107425438, LOC107425485, LOC107425911,
LOC107426107, LOC107426607, LOC107426659, LOC107427071, LOC107427300, LOC107427697, LOC107427716, LOC107428025, LOC107428058, LOC107428085, LOC107428270, LOC107428341, LOC107428383, LOC107428631, LOC107428897, LOC107429077, LOC107429078, LOC107429335, LOC107429382, LOC107429420, LOC107429619, LOC107429621, LOC107429825, LOC107429827, LOC107429888,
LOC107430150, LOC107430165, LOC107430166, LOC107430266, LOC107430751, LOC107430873, LOC107431225, LOC107431445, LOC107431490, LOC107431711, LOC107432157, LOC107432297, LOC107432327, LOC107432352, LOC107432397, LOC107432468, LOC107432474, LOC107432506, LOC107432579, LOC107432857, LOC107432989, LOC107433320, LOC107433492, LOC107434310, LOC107435052,
LOC107435426, LOC107435582, LOC107435675, LOC107435823, LOC107435826, TRNAM-CAU
